EMBL GEMs Tetrasphaera elongata Lp2: Cysteine Metabolism
Organism: Tetrasphaera elongata Lp2
9 reactions and 12 genes.
The model file names no subsystems; reactions are grouped by the subsystem or pathway that their identifiers have in BiGG, VMH, KEGG or MetaCyc, so a group may be only a fragment of its pathway.

1. Alanyl aminopeptidase (cys-gly), EC 3.4.13.18
   Cys-Gly + H2O => L-Cysteine + Glycine  (cytosol)
   Genes: WP_010849546.1 or WP_010851298.1

2. Cysteine synthase  Thiosulfate, EC 2.5.1.47, 2.5.1.49, 4.2.99.8
   O-Acetyl-L-serine + Reduced thioredoxin + Thiosulfate <=> Acetate + L-Cysteine + H+ + Sulfite + Oxidized thioredoxin  (cytosol)

3. Cysteine Desulfhydrase, EC 4.4.1.8
   L-Cysteine + H2O => Hydrogen sulfide + Ammonium + Pyruvate  (cytosol)
   Genes: WP_010850705.1 or WP_010851167.1

4. Cysteine synthase, EC 2.5.1.65
   O-Acetyl-L-serine + Hydrogen sulfide => Acetate + L-Cysteine + H+  (cytosol)
   Genes: WP_010849449.1

5. Sulfate adenyltransferase, EC 2.7.7.4
   ATP + GTP + H2O + Sulfate => Adenosine 5'-phosphosulfate + GDP + Phosphate + Diphosphate  (cytosol)
   Genes: WP_010850887.1 or (WP_010851309.1 and WP_010851310.1)

6. Adenylyl-sulfate kinase, EC 2.7.1.25
   Adenosine 5'-phosphosulfate + ATP => ADP + H+ + 3'-Phosphoadenylyl sulfate  (cytosol)
   Genes: WP_010850792.1 or (WP_010851309.1 and WP_010851310.1)

7. Phosphoadenylyl-sulfate reductase (thioredoxin), EC 1.8.4.8
   3'-Phosphoadenylyl sulfate + Reduced thioredoxin => 2 H+ + Adenosine 3',5'-bisphosphate + Sulfite + Oxidized thioredoxin  (cytosol)
   Genes: WP_010850715.1 or WP_010851308.1

8. 3',5'-bisphosphate nucleotidase, EC 3.1.3.7
   H2O + Adenosine 3',5'-bisphosphate => AMP + Phosphate  (cytosol)

9. Serine O-acetyltransferase, EC 2.3.1.30
   Acetyl-CoA + L-Serine <=> O-Acetyl-L-serine + CoA  (cytosol)
   Genes: WP_010849450.1